A pathway in Rattus norvegicus.

Steps of the pathway:
- Ethanol => Acetaldehyde + ROS (catalysed by Cyp2e1 (itself inhibited by siRNA (Diallyl sulfide)))
- Cyp2e1 [nucleus] -> Cyp2e1
- Cyp2e1 -> ROS
- ROS -> Protein kinase C (inhibited by Vitamin C)
- ROS -> (Map2k2, Map2k1) (dashed line)
- Protein kinase C -> Mapk8 (inhibited by PKCζ siRNA; PPSI (Staurosporine))
- Mapk8 -> Sp1 {P} (inhibited by SP600125)
- Sp1 {P} -> Sp1 [nucleus]
- (Map2k2, Map2k1) -> Nfe2l2 (inhibited by U0126; dashed line)
- Nfe2l2 -> ARE (Maff, Mafg, MAFK, Nfe2l2)

Also drawn, without a connecting line: Acetaminophen; NAPQI; Enflurane; Isoflurane; Trifluoroacetic acid; Halothane; Fluoride; Sevoflurane; Methoxyflurane; Chlorzoxazone; 6-Hydroxychlorzoxazone

Gene products (9): Mapk8, Cyp2e1, Sp1, Map2k2, Maff, Mafg, Map2k1, Mafk, Nfe2l2

Small molecules: Staurosporine, Acetaldehyde, Ethanol, Vitamin C, Diallyl sulfide, U0126, Fluoride, Enflurane, Halothane, Sevoflurane, 6-Hydroxychlorzoxazone, Isoflurane, NAPQI, Methoxyflurane, Acetaminophen, Chlorzoxazone, Trifluoroacetic acid

Pathway name: Ethanol metabolism production of ROS by CYP2E1
Rattus norvegicus pathway, WikiPathways WP4269
This pathway was inferred from Homo sapiens pathway WP4269.gpml (WP4269_r140817) with a 85.0% conversion rate.
Classified as: ethanol oxidation pathway

Metabolism of Ethanol resulting in production of ROS by CYP2E1. Also includes a list of other CYP2E1 substrates and their metabolite outcomes. This pathway is also available for rat and mouse.

Diagram labels: Stressors converted by CYP2E1; Substrate; Outcome metabolite; 2-Difluoromethoxy-2,2 -difluoroacetic acid; Nucleus; Promoter
References:
- Jin M et al. (2013) Regulation of cytochrome P450 2e1 expression by ethanol: role of oxidative stress-mediated pkc/jnk/sp1 pathway. Cell Death Dis. PMID 23519123